GMP biosynthesis in Longimonas halophila

Class: Purine metabolism. Proteins placed by automatic annotation (unreviewed entries).

Sub-pathway: GMP from XMP (L-Gln route)
Step 1 of 1: GMP synthase (glutamine-hydrolyzing) (EC 6.3.5.2). Genes: guaA (CRI93_12925, A0A2H3NUQ6)
  XMP + L-glutamine + ATP + H2O = GMP + L-glutamate + AMP + diphosphate + 2 H(+) [RHEA:11680]
